CDP-diacylglycerol biosynthesis II

Organism: Zea mays CML52
Source: MaizeGDB_E2P2_CML52 E2P2 pathway table (computationally predicted pathway/genome database)

Reactions in order:
1. glycerone phosphate + NAD(P)H + H+ => sn-glycerol 3-phosphate + NAD(P)+ (EC 1.1.1.94; GLYC3PDEHYDROGBIOSYN-RXN)
   no enzyme is linked to this step in the database
2. an acyl-[acyl-carrier protein] + sn-glycerol 3-phosphate => a 2-lysophosphatidate + a soluble [acyl-carrier protein] (EC 2.3.1.15; RXN-10462)
   enzyme: glycerol-3-phosphate 1-O-acyltransferase, encoded by Zm00019ab005770, Zm00019ab024600, Zm00019ab047150, Zm00019ab054850, Zm00019ab061650, Zm00019ab112400, Zm00019ab123160, Zm00019ab130550, Zm00019ab139440, Zm00019ab149840, Zm00019ab163380, Zm00019ab214600, Zm00019ab277770, Zm00019ab311300, Zm00019ab335240, Zm00019ab338970, Zm00019ab346400, Zm00019ab382700
3. a 2-lysophosphatidate + an acyl-[acyl-carrier protein] => a phosphatidate + a soluble [acyl-carrier protein] (EC 2.3.1.51; 1-ACYLGLYCEROL-3-P-ACYLTRANSFER-RXN)
   enzyme: 1-acylglycerol-3-phosphate O-acyltransferase, encoded by Zm00019ab100140, Zm00019ab111710, Zm00019ab142840, Zm00019ab156460, Zm00019ab210890, Zm00019ab280180
4. CTP + a phosphatidate + H+ => a CDP-diacylglycerol + diphosphate (EC 2.7.7.41; CDPDIGLYSYN-RXN)
   enzyme: phosphatidate cytidylyltransferase, encoded by Zm00019ab094910, Zm00019ab143950, Zm00019ab191750, Zm00019ab198890, Zm00019ab220640, Zm00019ab358120

Genes (30): Zm00019ab005770, Zm00019ab024600, Zm00019ab047150, Zm00019ab054850, Zm00019ab061650, Zm00019ab112400, Zm00019ab123160, Zm00019ab130550, Zm00019ab139440, Zm00019ab149840, Zm00019ab163380, Zm00019ab214600, Zm00019ab277770, Zm00019ab311300, Zm00019ab335240, Zm00019ab338970, Zm00019ab346400, Zm00019ab382700, Zm00019ab100140, Zm00019ab111710, Zm00019ab142840, Zm00019ab156460, Zm00019ab210890, Zm00019ab280180, Zm00019ab094910, Zm00019ab143950, Zm00019ab191750, Zm00019ab198890, Zm00019ab220640, Zm00019ab358120

Identifier: PWY0-1319
Pathway class: CDP-diacylglycerol Biosynthesis
Part of: phosphatidylglycerol biosynthesis I (plastidic)
Linked pathways: glycerone phosphate -> glycolysis I (from glucose 6-phosphate); a CDP-diacylglycerol -> cardiolipin biosynthesis I -> phosphatidylserine and phosphatidylethanolamine biosynthesis I
Evidence in the reference record: experimental

Summary (from the reference record of this pathway):
This pathway occurs in the plastid. It supplies CDP-diacylglycerol for phosphatidylglycerol biosynthesis. Plastid envelop and thylakoid membranes are predominated by glycolipids. Phosphatidylglycerol is the the only phospholipid found in chloroplast thylakoids, and is critical for the structural and functional integrity of the thylakoid membranes. Note that this pathway is different from CDP-diacylglycerol biosynthesis I. For the two acyl transfer reactions, the acyl donors are acyl-ACP, not acyl-CoA. In this pathway, phosphatidylglycerol is assembled de novo from the newly synthesized fatty acids (acyl-ACPs) within the plastid. It is also referred as the prokaryotic pathway. In Arabidopsis, this pathway accounts for about 85% of phosphatidylglycerol in the plastid.
